A KEGG organism pathway
Organism: Yersinia rohdei (Prokaryotes > Bacteria > Enterobacteria > Yersinia)
Derived from the reference map by orthology, which does not show that the pathway is active here.

[Reaction sequence 1]
(1) L-Valine <=> 3-Methyl-2-oxobutanoic acid. L-Valine + 2-Oxoglutarate <=> 3-Methyl-2-oxobutanoic acid + L-Glutamate (R01214, EC 2.6.1.42). Catalysed by branched-chain amino acid aminotransferase: ilvE (CH64_2741).
(2) 3-Methyl-2-oxobutanoic acid => 2-Dehydropantoate. 5,10-Methylenetetrahydrofolate + 3-Methyl-2-oxobutanoic acid + H2O <=> Tetrahydrofolate + 2-Dehydropantoate (R01226, EC 2.1.2.11). Catalysed by 3-methyl-2-oxobutanoate hydroxymethyltransferase: panB (CH64_3342).
(3) 2-Dehydropantoate <=> (R)-Pantoate. (R)-Pantoate + NADP+ <=> 2-Dehydropantoate + NADPH + H+ (R02472, EC 1.1.1.169). Catalysed by 2-dehydropantoate 2-reductase: CH64_3564.
(4) New starting compound: L-Aspartate => beta-Alanine. L-Aspartate <=> beta-Alanine + CO2 (R00489, EC 4.1.1.11). Catalysed by aspartate 1-decarboxylase: panD (CH64_3339).
(5) (R)-Pantoate + beta-Alanine => Pantothenate. ATP + (R)-Pantoate + beta-Alanine <=> AMP + Diphosphate + Pantothenate (R02473, EC 6.3.2.1). Catalysed by pantoate--beta-alanine ligase: panC (CH64_3341).

[Reaction sequence 2]
(1) Pantothenate => D-4'-Phosphopantothenate. ATP + Pantothenate <=> ADP + D-4'-Phosphopantothenate (R03018, EC 2.7.1.33). Catalysed by type I pantothenate kinase: coaA (CH64_2870).
(2) D-4'-Phosphopantothenate => (R)-4'-Phosphopantothenoyl-L-cysteine. CTP + D-4'-Phosphopantothenate + L-Cysteine <=> CMP + Diphosphate + (R)-4'-Phosphopantothenoyl-L-cysteine (R04231, EC 6.3.2.5). Catalysed by phosphopantothenoylcysteine decarboxylase / phosphopantothenate---cysteine ligase: coaBC (CH64_2649).
(3) (R)-4'-Phosphopantothenoyl-L-cysteine => Pantetheine 4'-phosphate. (R)-4'-Phosphopantothenoyl-L-cysteine <=> Pantetheine 4'-phosphate + CO2 (R03269, EC 4.1.1.36). Catalysed by phosphopantothenoylcysteine decarboxylase / phosphopantothenate---cysteine ligase: coaBC.
(4) Pantetheine 4'-phosphate <=> Dephospho-CoA. ATP + Pantetheine 4'-phosphate <=> Diphosphate + Dephospho-CoA (R03035, EC 2.7.7.3). Catalysed by pantetheine-phosphate adenylyltransferase: coaD (CH64_2654).
(5) Dephospho-CoA => CoA. ATP + Dephospho-CoA <=> ADP + CoA (R00130, EC 2.7.1.24). Catalysed by dephospho-CoA kinase: coaE (CH64_3302).

[Further reactions]
* Pantetheine 4'-phosphate <=> Dephospho-CoA. Dephospho-CoA + H2O <=> Pantetheine 4'-phosphate + AMP (R03036, EC 3.6.1.9). Catalysed by nucleoside triphosphate diphosphatase: CH64_3362.
* CoA + Apo-[acyl-carrier protein] => Acyl-carrier protein + Adenosine 3',5'-bisphosphate. CoA + Apo-[acyl-carrier protein] <=> Adenosine 3',5'-bisphosphate + Acyl-carrier protein (R01625, EC 2.7.8.7). Catalysed by holo-[acyl-carrier protein] synthase: acpS (CH64_1507); enterobactin synthetase component D / holo-[acyl-carrier protein] synthase: CH64_175.
* Acyl-carrier protein => Pantetheine 4'-phosphate + Apo-[acyl-carrier protein]. Acyl-carrier protein + H2O <=> Pantetheine 4'-phosphate + Apo-[acyl-carrier protein] (R01623, EC 3.1.4.14). Catalysed by acyl carrier protein phosphodiesterase: CH64_3546.
* Pyruvate => (S)-2-Acetolactate. (S)-2-Acetolactate + CO2 <=> 2 Pyruvate (R00226, EC 2.2.1.6). Catalysed by acetolactate synthase I/II/III large subunit: CH64_1866, ilvB (CH64_2739), ilvB (CH64_3276), ilvB (CH64_601); acetolactate synthase I/III small subunit: ilvN (CH64_3277), ilvN (CH64_602); acetolactate synthase II small subunit: ilvM (CH64_2740).
* (S)-2-Acetolactate => (R)-2,3-Dihydroxy-3-methylbutanoate. (R)-2,3-Dihydroxy-3-methylbutanoate + NADP+ <=> (S)-2-Acetolactate + NADPH + H+ (R04439, EC 1.1.1.86). Catalysed by ketol-acid reductoisomerase: ilvC (CH64_2745).
* (R)-2,3-Dihydroxy-3-methylbutanoate => 3-Methyl-2-oxobutanoic acid. (R)-2,3-Dihydroxy-3-methylbutanoate <=> 3-Methyl-2-oxobutanoic acid + H2O (R04441, EC 4.2.1.9). Catalysed by dihydroxy-acid dehydratase: ilvD (CH64_2742).
* 3-Ureidopropionate => beta-Alanine. 3-Ureidopropionate + H2O <=> beta-Alanine + CO2 + Ammonia (R00905, EC 3.5.1.6). Catalysed by beta-ureidopropionase / N-carbamoyl-L-amino-acid hydrolase: CH64_3420.
* Pantetheine => Pantetheine 4'-phosphate. ATP + Pantetheine <=> ADP + Pantetheine 4'-phosphate (R02971, EC 2.7.1.33). Catalysed by type I pantothenate kinase: coaA.
* N-((R)-Pantothenoyl)-L-cysteine => (R)-4'-Phosphopantothenoyl-L-cysteine. ATP + N-((R)-Pantothenoyl)-L-cysteine <=> ADP + (R)-4'-Phosphopantothenoyl-L-cysteine (R04391, EC 2.7.1.33). Catalysed by type I pantothenate kinase: coaA.

This pathway is Pantothenate and CoA biosynthesis - Yersinia rohdei.
KEGG pathway yro00770
Class: Metabolism > Metabolism of cofactors and vitamins

[Modules complete in this genome]
* Valine/isoleucine biosynthesis, pyruvate => valine / 2-oxobutanoate => isoleucine (M00019)
* Pantothenate biosynthesis, valine/L-aspartate => pantothenate (M00119)
* Coenzyme A biosynthesis, pantothenate => CoA (M00120)
